EMBL GEMs Lysinimicrobium pelophilum NBRC 109393: Galactose metabolism
Organism: Lysinimicrobium pelophilum NBRC 109393
3 reactions.
The model file names no subsystems; reactions are grouped by the subsystem or pathway that their identifiers have in BiGG, VMH, KEGG or MetaCyc, so a group may be only a fragment of its pathway.

1. Raffinose galactohydrolase, EC 3.2.1.22
   H2O + Raffinose → D-Galactose + Sucrose  (cytosol)

2. Beta-glucuronidase (tryptophanyl)
   H2O + Tryptophanyl-beta-D-glucuronide → D-Glucuronate + H+ + L-Tryptophan  (cytosol)

3. Glucuronosyltransferase (tryptophanyl)
   L-Tryptophan + UDP-D-glucuronate ⇌ UDP + Tryptophanyl-beta-D-glucuronide  (cytosol)